# Protein biosynthesis > ribosome biogenesis > large ribosomal subunit (LSU) > LSU processome > pre-60S ribosomal subunit nuclear export > export factor (Bud20)

Organism: Chenopodium quinoa
Source: MapMan bin assignment (PLAZA 5.0)

Genes assigned to this bin (2):
- AUR62042508
- LOC110734737 (zinc finger protein 593-like)

Identifier: 17.1.2.2.2.3
Parent bin: Protein biosynthesis > ribosome biogenesis > large ribosomal subunit (LSU) > LSU processome > pre-60S ribosomal subunit nuclear export
